Organism: Oryza alta
Source: MapMan bin assignment (PLAZA 5.0)

Genes assigned to this bin (4):
GWHGAZTO015345, GWHGAZTO025610, GWHGAZTO069883, GWHGAZTO067223

MapMan bin: Coenzyme metabolism > FMN/FAD biosynthesis > riboflavin synthase (RibC)
Identifier: 7.10.8
Parent bin: Coenzyme metabolism > FMN/FAD biosynthesis
